L-valine degradation in Chionis minor

Class: Amino-acid degradation. Proteins placed by automatic annotation (unreviewed entries).

Member: 3-hydroxyisobutyryl-CoA hydrolase (EC 3.1.2.4). Genes: Hibch (CHIMIN_R12484, A0A7K7F481)
  3-hydroxy-2-methylpropanoyl-CoA + H2O = 3-hydroxy-2-methylpropanoate + CoA + H(+) [RHEA:20888]
